# EGFR tyrosine kinase inhibitor resistance - Mirounga leonina (Southern elephant seal)
KEGG pathway mlx01521
Organism: Mirounga leonina (Southern elephant seal) (Eukaryotes > Animals > Mammals > Carnivora)
The steps and any description are KEGG's general ones. This genome's genes are matched to them by orthology.
Class: Human Diseases > Drug resistance: antineoplastic

Interactions and regulation (reference wiring, genes placed by orthology)
  Key: -> activation, -| inhibition, => induced expression, =| repressed expression, --- binding, -+- dissociation, ..> indirect effect, -/- lost interaction, ... state change.
  EGF -> EGFR; the complex of ERBB2 + EGFR; the complex of EGFR + ERBB3
  the complex of ERBB2 + EGFR -> JAK1/JAK2; SRC; GAB1; PLCG1/PLCG2; SHC1 group (SHC1, SHC2, SHC3, SHC4)
  SRC -> STAT3 (phosphorylation)
  JAK1/JAK2 -> STAT3 (phosphorylation)
  STAT3 --- STAT3
  GAB1 -> PIK3CB group (PIK3CB, PIK3CA, PIK3CD, PIK3R2, PIK3R1, PIK3R3)
  PIK3CB group -> Phosphatidylinositol-3,4,5-trisphosphate
  Phosphatidylinositol-3,4,5-trisphosphate -> AKT1/AKT3/AKT2
  AKT1/AKT3/AKT2 -> MTOR (phosphorylation)
  AKT1/AKT3/AKT2 -| BAD; GSK3B; FOXO3 (phosphorylation)
  FOXO3 => BCL2L11
  MTOR -> RPS6KB2/RPS6KB1 (phosphorylation)
  MTOR -| EIF4EBP1 (phosphorylation)
  RPS6KB2/RPS6KB1 -> RPS6 group (RPS6, 118002114 [RP-S6e], 118015851 [RP-S6e], 118017309 [RP-S6e], 118018960 [RP-S6e])
  EIF4EBP1 -| EIF4E/EIF4E2/EIF4E1B
  SHC1 group -> GRB2
  GRB2 -> SOS2/SOS1
  SOS2/SOS1 -> HRAS/KRAS/NRAS
  HRAS/KRAS/NRAS -> BRAF/RAF1/ARAF
  BRAF/RAF1/ARAF -> MAP2K1/MAP2K2 (phosphorylation)
  MAP2K1/MAP2K2 -> MAPK3/MAPK1 (phosphorylation)
  MAPK3/MAPK1 -| BCL2L11 (phosphorylation)
  BCL2L11 -> BAX
  BCL2L11 -| BCL2L1; BCL2
  BCL2L1 -| BAX
  BCL2 -| BAX
  PLCG1/PLCG2 -> Diacylglycerol
  Diacylglycerol -> PRKCA/PRKCB/PRKCG
  PRKCA/PRKCB/PRKCG -> BRAF/RAF1/ARAF (indirect effect)
  EGFR -> JAK1/JAK2; SRC; GAB1; PLCG1/PLCG2; SHC1 group
  the complex of EGFR + ERBB3 -> JAK1/JAK2; SRC; GAB1; PLCG1/PLCG2; SHC1 group
  TGFA -> EGFR; the complex of ERBB2 + EGFR; the complex of EGFR + ERBB3
  Gefitinib (JP19/USAN/INN) -| EGFR (missing interaction)
  Erlotinib (INN) -| EGFR (missing interaction)
  NRG1/NRG2 -> the complex of EGFR + ERBB3; the complex of ERBB3 + ERBB2
  the complex of ERBB3 + ERBB2 -> JAK1/JAK2; SRC; GAB1; PLCG1/PLCG2; SHC1 group
  PTEN -| Phosphatidylinositol-3,4,5-trisphosphate (missing interaction)
  HGF -> the complex of MET + ERBB3; MET
  MET -> ERBB3 (phosphorylation)
  MET -> JAK1/JAK2; SRC; GAB1; PLCG1/PLCG2; SHC1 group
  the complex of MET + ERBB3 -> JAK1/JAK2; SRC; GAB1; PLCG1/PLCG2; SHC1 group
  IGF1 -> IGF1R
  IGF1R -> JAK1/JAK2; SRC; GAB1; PLCG1/PLCG2; SHC1 group
  VEGFA -> KDR
  KDR -> JAK1/JAK2; SRC; GAB1; PLCG1/PLCG2; SHC1 group
  PDGFA group (PDGFA, PDGFB, PDGFD, PDGFC) -> PDGFRA/118006692 [PDGFRB]/118006827 [PDGFRB]
  PDGFRA/118006692 [PDGFRB]/118006827 [PDGFRB] -> JAK1/JAK2; SRC; GAB1; PLCG1/PLCG2; SHC1 group
  NF1 -| HRAS/KRAS/NRAS (missing interaction)
  FGF2 -> FGFR2/FGFR3
  FGFR2/FGFR3 -> JAK1/JAK2; SRC; GAB1; PLCG1/PLCG2; SHC1 group
  GAS6 -> AXL
  AXL -> JAK1/JAK2; SRC; GAB1; PLCG1/PLCG2; SHC1 group
  IL6 -> IL6R
  IL6R -> JAK1/JAK2; SRC; GAB1; PLCG1/PLCG2; SHC1 group

Genes
  PIK3CB (118004424): phosphatidylinositol 4,5-bisphosphate 3-kinase catalytic subunit beta isoform [K00922; EC 2.7.1.153]
  PIK3CA (118006556): phosphatidylinositol 4,5-bisphosphate 3-kinase catalytic subunit alpha isoform [K00922; EC 2.7.1.153]
  PIK3CD (118020028): phosphatidylinositol 4,5-bisphosphate 3-kinase catalytic subunit delta isoform isoform X1 [K00922; EC 2.7.1.153]
  PTEN (118012969): phosphatidylinositol 3,4,5-trisphosphate 3-phosphatase and dual-specificity protein phosphatase PTEN isoform X1 [K01110; EC 3.1.3.16, 3.1.3.48, 3.1.3.67]
  PLCG1 (118011488): 1-phosphatidylinositol 4,5-bisphosphate phosphodiesterase gamma-1 isoform X1 [K01116; EC 3.1.4.11]
  BAD (118016000): bcl2-associated agonist of cell death [K02158]
  BAX (117998245): apoptosis regulator BAX isoform X1 [K02159]
  BCL2 (118004389): apoptosis regulator Bcl-2 isoform X1 [K02161]
  PIK3R2 (118006042): phosphatidylinositol 3-kinase regulatory subunit beta [K02649]
  PIK3R1 (118016863): phosphatidylinositol 3-kinase regulatory subunit alpha isoform X1 [K02649]
  PIK3R3 (118019468): phosphatidylinositol 3-kinase regulatory subunit gamma [K02649]
  PRKCA (118024347): protein kinase C alpha type isoform X1 [K02677; EC 2.7.11.13]
  HRAS (118016228): GTPase HRas isoform X1 [K02833]
  RPS6 (117999029): 40S ribosomal protein S6 [K02991]
  118002114: small subunit ribosomal protein S6e [K02991]
  118015851: small subunit ribosomal protein S6e [K02991]
  118017309: small subunit ribosomal protein S6e [K02991]
  118018960: small subunit ribosomal protein S6e [K02991]
  GSK3B (118007057): glycogen synthase kinase-3 beta isoform X1 [K03083; EC 2.7.11.26]
  SOS2 (118002069): son of sevenless homolog 2 isoform X1 [K03099]
  SOS1 (118007794): son of sevenless homolog 1 [K03099]
  EIF4E (118010310): eukaryotic translation initiation factor 4E [K03259]
  EIF4E2 (118011934): eukaryotic translation initiation factor 4E type 2 isoform X1 [K03259]
  EIF4E1B (118015501): eukaryotic translation initiation factor 4E type 1B [K03259]
  EGF (118027092): pro-epidermal growth factor isoform X1 [K04357]
  PDGFA (117999262): platelet-derived growth factor subunit A isoform X1 [K04359]
  EGFR (118024535): epidermal growth factor receptor [K04361; EC 2.7.10.1]
  PDGFRA (118010522): platelet-derived growth factor receptor alpha [K04363; EC 2.7.10.1]
  GRB2 (118024273): growth factor receptor-bound protein 2 [K04364]
  BRAF (118021159): serine/threonine-protein kinase B-raf isoform X1 [K04365; EC 2.7.11.1]
  RAF1 (118005431): RAF proto-oncogene serine/threonine-protein kinase isoform X1 [K04366; EC 2.7.11.1]
  MAP2K1 (118003336): dual specificity mitogen-activated protein kinase kinase 1 isoform X1 [K04368; EC 2.7.12.2]
  MAP2K2 (118004882): dual specificity mitogen-activated protein kinase kinase 2 [K04369; EC 2.7.12.2]
  MAPK3 (117999637): mitogen-activated protein kinase 3 isoform X1 [K04371; EC 2.7.11.24]
  MAPK1 (117999826): mitogen-activated protein kinase 1 isoform X1 [K04371; EC 2.7.11.24]
  JAK2 (118026348): tyrosine-protein kinase JAK2 isoform X1 [K04447; EC 2.7.10.2]
  AKT1 (118002024): RAC-alpha serine/threonine-protein kinase [K04456; EC 2.7.11.1]
  AKT3 (118014553): RAC-gamma serine/threonine-protein kinase isoform X1 [K04456; EC 2.7.11.1]
  AKT2 (118022658): RAC-beta serine/threonine-protein kinase isoform X1 [K04456; EC 2.7.11.1]
  BCL2L1 (118011353): bcl-2-like protein 1 [K04570]
  RPS6KB2 (118016129): ribosomal protein S6 kinase beta-2 isoform X1 [K04688; EC 2.7.11.1]
  RPS6KB1 (118024673): ribosomal protein S6 kinase beta-1 isoform X1 [K04688; EC 2.7.11.1]
  STAT3 (118024910): signal transducer and activator of transcription 3 isoform X1 [K04692]
  IL6R (118013760): interleukin-6 receptor subunit alpha [K05055]
  ERBB2 (118024846): receptor tyrosine-protein kinase erbB-2 [K05083; EC 2.7.10.1]
  ERBB3 (118008728): receptor tyrosine-protein kinase erbB-3 [K05084; EC 2.7.10.1]
  IGF1R (118023006): insulin-like growth factor 1 receptor isoform X1 [K05087; EC 2.7.10.1]
  118006692: platelet-derived growth factor receptor beta isoform X1 [K05089; EC 2.7.10.1]
  118006827: platelet-derived growth factor receptor beta-like isoform X1 [K05089; EC 2.7.10.1]
  FGFR2 (118027178): fibroblast growth factor receptor 2 [K05093; EC 2.7.10.1]
  FGFR3 (118010795): fibroblast growth factor receptor 3 isoform X1 [K05094; EC 2.7.10.1]
  KDR (118010519): vascular endothelial growth factor receptor 2 [K05098; EC 2.7.10.1]
  MET (118021010): hepatocyte growth factor receptor isoform X1 [K05099; EC 2.7.10.1]
  AXL (118022636): tyrosine-protein kinase receptor UFO [K05115; EC 2.7.10.1]
  IL6 (118020856): interleukin-6 [K05405]
  VEGFA (118001628): vascular endothelial growth factor A [K05448]
  PDGFD (118013160): platelet-derived growth factor D isoform X1 [K05450]
  PDGFC (118022209): platelet-derived growth factor C isoform X1 [K05450]
  NRG1 (118009985): neuregulin 1 [K05455]
  NRG2 (118016707): neuregulin 2 [K05456]
  IGF1 (117998812): insulin-like growth factor I isoform X1 [K05459]
  HGF (118020685): hepatocyte growth factor [K05460]
  GAS6 (118009211): growth arrest-specific 6 [K05464]
  SRC (118011463): proto-oncogene tyrosine-protein kinase Src [K05704; EC 2.7.10.2]
  PLCG2 (118023528): 1-phosphatidylinositol 4,5-bisphosphate phosphodiesterase gamma-2 [K05859; EC 3.1.4.11]
  SHC1 (118013864): SHC-transforming protein 1 isoform X1 [K06279]
  MTOR (118020008): serine/threonine-protein kinase mTOR isoform X1 [K07203; EC 2.7.11.1]
  EIF4EBP1 (118009966): eukaryotic translation initiation factor 4E-binding protein 1 [K07205]
  KRAS (118025572): GTPase KRas isoform X1 [K07827]
  NRAS (118000495): GTPase NRas [K07828]
  NF1 (118025308): neurofibromin 1 [K08052]
  TGFA (118007998): protransforming growth factor alpha isoform X1 [K08774]
  ARAF (118009801): serine/threonine-protein kinase A-Raf [K08845; EC 2.7.11.1]
  FOXO3 (118001573): forkhead box protein O3 [K09408]
  GAB1 (118022287): GRB2-associated-binding protein 1 [K09593]
  JAK1 (118019316): tyrosine-protein kinase JAK1 [K11217; EC 2.7.10.2]
  BCL2L11 (118007843): bcl-2-like protein 11 isoform X1 [K16341]
  PDGFB (117998664): platelet-derived growth factor subunit B isoform X1 [K17386]
  SHC2 (118004996): SHC-transforming protein 2 isoform X1 [K17447]
  SHC3 (118026255): SHC-transforming protein 3 [K17448]
  SHC4 (118002971): SHC-transforming protein 4 [K17449]
  FGF2 (118022565): LOW QUALITY PROTEIN: fibroblast growth factor 2 [K18497]
  PRKCB (117999123): protein kinase C beta type isoform X1 [K19662; EC 2.7.11.13]
  PRKCG (117997993): protein kinase C gamma type [K19663; EC 2.7.11.13]
